Pyruvate metabolism - Sordaria macrospora
KEGG pathway smp00620
Organism: Sordaria macrospora (Eukaryotes > Fungi > Ascomycetes > Sordariomycetes)
Genes are placed on KEGG's reference pathway by orthology. The organism may not use every step.
Class: Metabolism > Carbohydrate metabolism

Pyruvate oxidation, pyruvate => acetyl-CoA (module M00307, complete in this genome)
1) Pyruvate + Thiamin diphosphate => 2-(alpha-Hydroxyethyl)thiamine diphosphate. Pyruvate + Thiamin diphosphate <=> 2-(alpha-Hydroxyethyl)thiamine diphosphate + CO2 (R00014, EC 1.2.4.1). Catalysed by pyruvate dehydrogenase E1 component subunit alpha: SMAC_05316; pyruvate dehydrogenase E1 component subunit beta: SMAC_01215.
2) 2-(alpha-Hydroxyethyl)thiamine diphosphate + Enzyme N6-(lipoyl)lysine <=> [Dihydrolipoyllysine-residue acetyltransferase] S-acetyldihydrolipoyllysine + Thiamin diphosphate (R03270, EC 1.2.4.1). Catalysed by pyruvate dehydrogenase E1 component subunit alpha: SMAC_05316; pyruvate dehydrogenase E1 component subunit beta: SMAC_01215.
3) [Dihydrolipoyllysine-residue acetyltransferase] S-acetyldihydrolipoyllysine <=> Acetyl-CoA + Enzyme N6-(dihydrolipoyl)lysine. Acetyl-CoA + Enzyme N6-(dihydrolipoyl)lysine <=> CoA + [Dihydrolipoyllysine-residue acetyltransferase] S-acetyldihydrolipoyllysine (R02569, EC 2.3.1.12). Catalysed by pyruvate dehydrogenase E2 component (dihydrolipoyllysine-residue acetyltransferase): SMAC_09047.
Alternative to steps 1-3: Pyruvate => Acetyl-CoA. Pyruvate + CoA + NAD+ <=> Acetyl-CoA + CO2 + NADH + H+ (R00209, EC 1.2.1.104). Catalysed by pyruvate dehydrogenase E1 component subunit alpha: SMAC_05316; pyruvate dehydrogenase E1 component subunit beta: SMAC_01215; dihydrolipoyl dehydrogenase: SMAC_08297; pyruvate dehydrogenase E2 component (dihydrolipoyllysine-residue acetyltransferase): SMAC_09047.
4) Enzyme N6-(dihydrolipoyl)lysine <=> Enzyme N6-(lipoyl)lysine. Enzyme N6-(dihydrolipoyl)lysine + NAD+ <=> Enzyme N6-(lipoyl)lysine + NADH + H+ (R07618, EC 1.8.1.4). Catalysed by dihydrolipoyl dehydrogenase: SMAC_08297.

Further reactions
(S)-Malate <=> Pyruvate + CO2. (S)-Malate + NADP+ <=> Pyruvate + CO2 + NADPH + H+ (R00216, EC 1.1.1.40). Catalysed by malate dehydrogenase (oxaloacetate-decarboxylating)(NADP+): SMAC_02528.
Acetyl phosphate <=> Acetate. ATP + Acetate <=> ADP + Acetyl phosphate (R00315, EC 2.7.2.1). Catalysed by acetate kinase: SMAC_04303.
Oxaloacetate <=> (S)-Malate. (S)-Malate + NAD+ <=> Oxaloacetate + NADH + H+ (R00342, EC 1.1.1.37). Catalysed by malate dehydrogenase: SMAC_08400, SMAC_07106.
Phosphoenolpyruvate => Pyruvate. ATP + Pyruvate <=> ADP + Phosphoenolpyruvate (R00200, EC 2.7.1.40). Catalysed by pyruvate kinase: SMAC_04927.
Acetyl-CoA => Acetate. Acetyl-CoA + H2O <=> CoA + Acetate (R00227, EC 3.1.2.1). Catalysed by acetyl-CoA hydrolase: SMAC_09176.
Acetate <=> Acetyl adenylate. ATP + Acetate <=> Diphosphate + Acetyl adenylate (R00316, EC 6.2.1.1). Catalysed by acetyl-CoA synthetase: SMAC_04207.
Acetyl adenylate <=> Acetyl-CoA. Acetyl adenylate + CoA <=> AMP + Acetyl-CoA (R00236, EC 6.2.1.1). Catalysed by acetyl-CoA synthetase: SMAC_04207.
Acetyl-CoA => Acetoacetyl-CoA. 2 Acetyl-CoA <=> CoA + Acetoacetyl-CoA (R00238, EC 2.3.1.9). Catalysed by acetyl-CoA C-acetyltransferase: SMAC_05789, SMAC_04779.
Acetyl-CoA => (R)-2-Hydroxybutane-1,2,4-tricarboxylate. Acetyl-CoA + H2O + 2-Oxoglutarate <=> (R)-2-Hydroxybutane-1,2,4-tricarboxylate + CoA (R00271, EC 2.3.3.14). Catalysed by homocitrate synthase: SMAC_00737.
Acetyl-CoA => (S)-Malate. (S)-Malate + CoA <=> Acetyl-CoA + H2O + Glyoxylate (R00472, EC 2.3.3.9). Catalysed by malate synthase: SMAC_05223.
(S)-Malate <=> Pyruvate. (S)-Malate + NAD+ <=> Pyruvate + CO2 + NADH + H+ (R00214, EC 1.1.1.38). Catalysed by malate dehydrogenase (oxaloacetate-decarboxylating): SMAC_00563.
Pyruvate => Oxaloacetate. ATP + Pyruvate + HCO3- <=> ADP + Orthophosphate + Oxaloacetate (R00344, EC 6.4.1.1). Catalysed by pyruvate carboxylase: SMAC_05967.
Acetyl-CoA => Malonyl-CoA. ATP + Acetyl-CoA + HCO3- <=> ADP + Orthophosphate + Malonyl-CoA (R00742, EC 6.4.1.2). Catalysed by acetyl-CoA carboxylase / biotin carboxylase 1: SMAC_09567.
Acetyl-CoA => alpha-Isopropylmalate. alpha-Isopropylmalate + CoA <=> Acetyl-CoA + 3-Methyl-2-oxobutanoic acid + H2O (R01213, EC 2.3.3.13). Catalysed by 2-isopropylmalate synthase: SMAC_05453.
(R)-Lactate => Pyruvate. (R)-Lactate + 2 Ferricytochrome c <=> Pyruvate + 2 Ferrocytochrome c + 2 H+ (R00197, EC 1.1.2.4). Catalysed by D-lactate dehydrogenase (cytochrome): SMAC_03621, SMAC_00187, SMAC_05268.
Pyruvate => (R)-Lactate. Pyruvate + (R)-2-Hydroxyglutarate <=> (R)-Lactate + 2-Oxoglutarate (R11593, EC 1.1.99.40). Catalysed by (R)-2-hydroxyglutarate---pyruvate transhydrogenase: SMAC_02202.
(R)-Lactate <=> Pyruvate. (R)-Lactate + NAD+ <=> Pyruvate + NADH + H+ (R00704, EC 1.1.1.28). Catalysed by D-lactate dehydrogenase: SMAC_01464.
Oxaloacetate <=> Phosphoenolpyruvate. ATP + Oxaloacetate <=> ADP + Phosphoenolpyruvate + CO2 (R00341, EC 4.1.1.49). Catalysed by phosphoenolpyruvate carboxykinase (ATP): SMAC_00695.
Phosphoenolpyruvate => Pyruvate. Nucleoside triphosphate + Pyruvate <=> NDP + Phosphoenolpyruvate (R02320, EC 2.7.1.40). Catalysed by pyruvate kinase: SMAC_04927.
(S)-Malate <=> Fumarate. (S)-Malate <=> Fumarate + H2O (R01082, EC 4.2.1.2). Catalysed by fumarate hydratase, class II: SMAC_05224.
(S)-Lactate => Pyruvate. (S)-Lactate + 2 Ferricytochrome c <=> Pyruvate + 2 Ferrocytochrome c + 2 H+ (R00196, EC 1.1.2.3). Catalysed by L-lactate dehydrogenase (cytochrome): SMAC_00944, SMAC_02685.
(S)-Lactate <=> Pyruvate. (S)-Lactate + NAD+ <=> Pyruvate + NADH + H+ (R00703, EC 1.1.1.27). Catalysed by L-lactate dehydrogenase: SMAC_01412.
Ethanol <=> Acetaldehyde. Ethanol + NADP+ <=> Acetaldehyde + NADPH + H+ (R00746, EC 1.1.1.2). Catalysed by alcohol dehydrogenase (NADP+): SMAC_06674, SMAC_03462, SMAC_08153.
Acetaldehyde <=> Acetate. Acetaldehyde + NAD+ + H2O <=> Acetate + NADH + H+ (R00710, EC 1.2.1.3). Catalysed by aldehyde dehydrogenase (NAD+): SMAC_03900, SMAC_08869, SMAC_06449.
Ethanol <=> Acetaldehyde. Ethanol + NAD+ <=> Acetaldehyde + NADH + H+ (R00754, EC 1.1.1.1). Catalysed by S-(hydroxymethyl)glutathione dehydrogenase / alcohol dehydrogenase: SMAC_06557; alcohol dehydrogenase, propanol-preferring: SMAC_05994, SMAC_03199, SMAC_02442.
(R)-S-Lactoylglutathione => (R)-Lactate. (R)-S-Lactoylglutathione + H2O <=> Glutathione + (R)-Lactate (R01736, EC 3.1.2.6). Catalysed by hydroxyacylglutathione hydrolase: SMAC_02597.
(R)-S-Lactoylglutathione <=> Methylglyoxal. (R)-S-Lactoylglutathione <=> Glutathione + Methylglyoxal (R02530, EC 4.4.1.5). Catalysed by lactoylglutathione lyase: SMAC_03451.

Modules complete in this genome
Pyruvate oxidation, pyruvate => acetyl-CoA (M00307)
